Pathway: C5-Branched dibasic acid metabolism - Undibacterium sp. KW1
KEGG pathway und00660
Organism: Undibacterium sp. KW1 (Prokaryotes > Bacteria > Betaproteobacteria > Undibacterium)
Derived from the reference map by orthology, which does not show that the pathway is active here.
Only part of this genome's gene assignments is listed here.
Class: Metabolism > Carbohydrate metabolism

[Isoleucine biosynthesis, pyruvate => 2-oxobutanoate (module M00535, partly present)]
(1) Pyruvate => (R)-2-Methylmalate. Reaction R07399.
(2) (R)-2-Methylmalate <=> 2-Methylmaleate. (R)-2-Methylmalate <=> 2-Methylmaleate + H2O (R03896, EC 4.2.1.35). Catalysed by 3-isopropylmalate/(R)-2-methylmalate dehydratase large subunit: leuC (UNDKW_1955); 3-isopropylmalate/(R)-2-methylmalate dehydratase small subunit: leuD (UNDKW_1956).
(3) 2-Methylmaleate <=> D-erythro-3-Methylmalate. 2-Methylmaleate + H2O <=> D-erythro-3-Methylmalate (R03898, EC 4.2.1.35). Catalysed by 3-isopropylmalate/(R)-2-methylmalate dehydratase large subunit: leuC; 3-isopropylmalate/(R)-2-methylmalate dehydratase small subunit: leuD.
(4) D-erythro-3-Methylmalate <=> 2-Oxobutanoate. 2-Oxobutanoate + CO2 + NADH + H+ <=> D-erythro-3-Methylmalate + NAD+ (R00994, EC 1.1.1.85). Catalysed by 3-isopropylmalate dehydrogenase: leuB (UNDKW_1957).

[Further reactions]
  Pyruvate => (S)-2-Acetolactate. (S)-2-Acetolactate + CO2 <=> 2 Pyruvate (R00226, EC 2.2.1.6). Catalysed by acetolactate synthase I/II/III large subunit: UNDKW_0797, ilvI (UNDKW_3030); acetolactate synthase I/III small subunit: ilvH (UNDKW_3029).
  (S)-2-Acetolactate => (R)-Acetoin. (S)-2-Acetolactate <=> (R)-Acetoin + CO2 (R02948, EC 4.1.1.5). Catalysed by acetolactate decarboxylase: UNDKW_3120.
  Itaconate <=> Itaconyl-CoA. ATP + Itaconate + CoA <=> ADP + Orthophosphate + Itaconyl-CoA (R02404, EC 6.2.1.5). Catalysed by succinyl-CoA synthetase alpha subunit: sucD (UNDKW_0625); succinyl-CoA synthetase beta subunit: sucC (UNDKW_0624).
